Organism: Mucilaginibacter arboris. Proteins placed by automatic annotation (unreviewed entries).

Sub-pathway: GDP-L-fucose from GDP-alpha-D-mannose
Step 2 of 2: GDP-L-fucose synthase (EC 1.1.1.271). Genes: fcl (GO621_11790, A0A7K1SY29)
  GDP-beta-L-fucose + NADP(+) = GDP-4-dehydro-alpha-D-rhamnose + NADPH + H(+) [RHEA:18885]

Pathway: GDP-L-fucose biosynthesis via de novo pathway (nucleotide-sugar biosynthesis) in Mucilaginibacter arboris.
